Nucleotide-sugar metabolism in Levilactobacillus acidifarinae DSM 19394 = JCM 15949

Class: Carbohydrate metabolism. Proteins placed by automatic annotation (unreviewed entries).

Member: UTP--glucose-1-phosphate uridylyltransferase (EC 2.7.7.9). Genes: FD25_GL001899 (A0A0R1LKS2)
  alpha-D-glucose 1-phosphate + UTP + H(+) = UDP-alpha-D-glucose + diphosphate [RHEA:19889]
